# Phosphonate and phosphinate metabolism - Bradyrhizobium zaerense LLZ17
KEGG pathway bral00440
Organism: Bradyrhizobium zaerense LLZ17
Genes are placed on KEGG's reference pathway by orthology. The organism may not use every step.
Only part of this genome's gene assignments is listed here.
Class: Metabolism > Metabolism of other amino acids

Natural products containing carbon-phosphorous bonds, so-called C-P compounds, are derivatives of phosphonate and phosphinate with substitution of alkyl group for hydrogen of phosphorus-hydrogen bonds. C-P compounds have been found in many organisms, but only protists and bacteria, mostly Actinobacteria, have biosynthetic capacity. A common reaction in the biosynthetic pathway is C-P bond forming reaction from phosphoenolpyruvate (PEP) to phosphonopyruvate (PnPy) catalyzed by PEP phosphomutase. 2-Aminoethylphosphonate (AEP) is the most abundant C-P compound in the natural world. AEP derivatives include phosphonoprotein, phosphonoglycan, and phosphonolipid. Other known C-P compounds are bioactive substances used in medicine (antibiotics) and agriculture (herbicide) such as fosfomycin, FR-33289, rhizocticin, and bialaphos.

## Reactions
  Methylphosphonate => alpha-D-Ribose 1-methylphosphonate 5-triphosphate. ATP + Methylphosphonate <=> alpha-D-Ribose 1-methylphosphonate 5-triphosphate + Adenine (R10185, EC 2.7.8.37). Catalysed by alpha-D-ribose 1-methylphosphonate 5-triphosphate synthase subunit PhnH: phnH (AB8Z38_20000); alpha-D-ribose 1-methylphosphonate 5-triphosphate synthase subunit PhnG: phnG (AB8Z38_20005).
